# Cell cycle organisation > DNA replication > initiation > GINS DNA replication fork maintenance complex > component PSF1

Organism: Daucus carota
Source: MapMan bin assignment (PLAZA 5.0)

Genes assigned to this bin (1):
- DCAR_025488

Identifier: 13.2.2.5.1
Parent bin: Cell cycle organisation > DNA replication > initiation > GINS DNA replication fork maintenance complex
